Photosynthesis > calvin cycle > ribulose-1,5-bisphosphat carboxylase/oxygenase (RuBisCo) activity > RuBisCo assembly > assembly factor (RAF2)
Gossypium hirsutum, MapMan bin assignment (PLAZA 5.0)

Identifier: 1.2.1.2.6
Parent bin: Photosynthesis > calvin cycle > ribulose-1,5-bisphosphat carboxylase/oxygenase (RuBisCo) activity > RuBisCo assembly

Genes assigned to this bin (2):
- Gohir.A07G045100
- Gohir.D07G049500
